Pathway: Valine, leucine and isoleucine degradation - Rugamonas sp. DEMB1
KEGG pathway rug00280
Organism: Rugamonas sp. DEMB1 (Prokaryotes > Bacteria > Betaproteobacteria > Rugamonas)
The steps and any description are KEGG's general ones. This genome's genes are matched to them by orthology.
Class: Metabolism > Amino acid metabolism

Leucine degradation, leucine => acetoacetate + acetyl-CoA (module M00036, partly present):
Step 1: L-Leucine <=> 4-Methyl-2-oxopentanoate. L-Leucine + 2-Oxoglutarate <=> 4-Methyl-2-oxopentanoate + L-Glutamate (R01090, EC 2.6.1.42). Catalysed by branched-chain amino acid aminotransferase: QC826_11560.
Step 2: 4-Methyl-2-oxopentanoate + Enzyme N6-(lipoyl)lysine => [Dihydrolipoyllysine-residue (2-methylpropanoyl)transferase] S-(3-methylbutanoyl)dihydrolipoyllysine. Reaction R07601 then R07602. No gene is listed for this step.
Step 3: [Dihydrolipoyllysine-residue (2-methylpropanoyl)transferase] S-(3-methylbutanoyl)dihydrolipoyllysine => 3-Methylbutanoyl-CoA + Enzyme N6-(dihydrolipoyl)lysine. Reaction R04097. No gene is listed for this step.
Step 4: Enzyme N6-(dihydrolipoyl)lysine => Enzyme N6-(lipoyl)lysine. Enzyme N6-(dihydrolipoyl)lysine + NAD+ <=> Enzyme N6-(lipoyl)lysine + NADH + H+ (R07618, EC 1.8.1.4). Catalysed by dihydrolipoyl dehydrogenase: lpdA (QC826_04655), lpdA (QC826_07290), QC826_30295.
Step 5: From the product of step 3: 3-Methylbutanoyl-CoA => 3-Methylcrotonyl-CoA. 3-Methylbutanoyl-CoA + FAD <=> 3-Methylcrotonyl-CoA + FADH2 (R04095, EC 1.3.8.4, 1.3.8.7). Catalysed by acyl-CoA dehydrogenase: QC826_11230, QC826_21455, QC826_23545; isovaleryl-CoA dehydrogenase: QC826_30020.
Step 6: 3-Methylcrotonyl-CoA => 3-Methylglutaconyl-CoA. Reaction R04138. No gene is listed for this step.
Step 7: 3-Methylglutaconyl-CoA <=> (S)-3-Hydroxy-3-methylglutaryl-CoA. (S)-3-Hydroxy-3-methylglutaryl-CoA <=> 3-Methylglutaconyl-CoA + H2O (R02085, EC 4.2.1.18). Catalysed by methylglutaconyl-CoA hydratase: QC826_29880.
Step 8: (S)-3-Hydroxy-3-methylglutaryl-CoA => Acetoacetate. (S)-3-Hydroxy-3-methylglutaryl-CoA <=> Acetyl-CoA + Acetoacetate (R01360, EC 4.1.3.4). Catalysed by hydroxymethylglutaryl-CoA lyase: QC826_29840.

Further reactions:
* (S)-2-Methylbutanoyl-CoA => 2-Methylbut-2-enoyl-CoA. (S)-2-Methylbutanoyl-CoA + Acceptor <=> 2-Methylbut-2-enoyl-CoA + Reduced acceptor (R03172, EC 1.3.8.1, 1.3.8.7). Catalysed by butyryl-CoA dehydrogenase: QC826_30000; acyl-CoA dehydrogenase: QC826_11230, QC826_21455, QC826_23545.
* 2-Methylacetoacetyl-CoA => Propanoyl-CoA + Acetyl-CoA. Propanoyl-CoA + Acetyl-CoA <=> CoA + 2-Methylacetoacetyl-CoA (R00927, EC 2.3.1.16). Catalysed by acetyl-CoA acyltransferase: QC826_14105, QC826_26620.
* Acetyl-CoA <=> Acetoacetyl-CoA. 2 Acetyl-CoA <=> CoA + Acetoacetyl-CoA (R00238, EC 2.3.1.16, 2.3.1.9). Catalysed by acetyl-CoA C-acetyltransferase: QC826_14105, QC826_12180, QC826_28680, QC826_30010; acetyl-CoA acyltransferase: QC826_14105, QC826_26620.
* 2-Methylpropanoyl-CoA => 2-Methylprop-2-enoyl-CoA. 2-Methylpropanoyl-CoA + Acceptor <=> 2-Methylprop-2-enoyl-CoA + Reduced acceptor (R02661, EC 1.3.8.1, 1.3.8.7). Catalysed by butyryl-CoA dehydrogenase: QC826_30000; acyl-CoA dehydrogenase: QC826_11230, QC826_21455, QC826_23545.
* (S)-Methylmalonate semialdehyde => Methylmalonate. (S)-Methylmalonate semialdehyde + NAD+ + H2O <=> Methylmalonate + NADH + H+ (R03869, EC 1.2.1.3). Catalysed by aldehyde dehydrogenase (NAD+): QC826_17975.
* L-Valine <=> 3-Methyl-2-oxobutanoic acid. L-Valine + 2-Oxoglutarate <=> 3-Methyl-2-oxobutanoic acid + L-Glutamate (R01214, EC 2.6.1.42). Catalysed by branched-chain amino acid aminotransferase: QC826_11560.
* 2-Methyl-3-oxopropanoate => Propanoyl-CoA. 2-Methyl-3-oxopropanoate + CoA + NAD+ <=> Propanoyl-CoA + CO2 + NADH + H+ (R00922, EC 1.2.1.27). Catalysed by malonate-semialdehyde dehydrogenase (acetylating) / methylmalonate-semialdehyde dehydrogenase: QC826_23710, QC826_26090.
* L-Isoleucine <=> (S)-3-Methyl-2-oxopentanoic acid. L-Isoleucine + 2-Oxoglutarate <=> (S)-3-Methyl-2-oxopentanoic acid + L-Glutamate (R02199, EC 2.6.1.42). Catalysed by branched-chain amino acid aminotransferase: QC826_11560.
* L-3-Aminoisobutanoate <=> (S)-Methylmalonate semialdehyde. L-3-Aminoisobutanoate + 2-Oxoglutarate <=> (S)-Methylmalonate semialdehyde + L-Glutamate (R04188, EC 2.6.1.22). Catalysed by 4-aminobutyrate aminotransferase / (S)-3-amino-2-methylpropionate transaminase / 5-aminovalerate transaminase: QC826_01325.

Other genes on the map:
* QC826_16670: CoA transferase subunit
* QC826_16665: CoA transferase subunit
